Protein translocation > nucleus > nucleocytoplasmic transport > nuclear pore complex (NPC) > central subcomplex > nucleoporin (NUP58)
Lupinus albus, MapMan bin assignment (PLAZA 5.0)

Identifier: 23.5.1.1.6.3
Parent bin: Protein translocation > nucleus > nucleocytoplasmic transport > nuclear pore complex (NPC) > central subcomplex

Genes assigned to this bin (3):
- Lalb_Chr09g0322931
- Lalb_Chr05g0213591
- Lalb_Chr05g0213141
